RNA processing > RNA surveillance > non-canonical RNA decapping and decay > exoribonuclease (RAT1/XRN2)
Brassica oleracea, MapMan bin assignment (PLAZA 5.0)

Identifier: 16.4.3.2
Parent bin: RNA processing > RNA surveillance > non-canonical RNA decapping and decay

Genes assigned to this bin (2):
- BolC2t09322H
- BolC6t39999H
